Hydrogen sulfide biosynthesis in Nitrospira japonica

Class: Sulfur metabolism. Proteins placed by automatic annotation (unreviewed entries).

Sub-pathway: sulfite from sulfate
Step 1 of 3: sulfate adenylyltransferase (EC 2.7.7.4); adenylyl-sulfate kinase (EC 2.7.1.25). Genes: sat (NSJP_0647, A0A1W1I1S8)
  sulfate + ATP + H(+) = adenosine 5'-phosphosulfate + diphosphate [RHEA:18133]
  adenosine 5'-phosphosulfate + ATP = 3'-phosphoadenylyl sulfate + ADP + H(+) [RHEA:24152]
Step 2 of 3: adenylyl-sulfate kinase (EC 2.7.1.25). Genes: cysC (NSJP_2700, A0A1W1I780)
  adenosine 5'-phosphosulfate + ATP = 3'-phosphoadenylyl sulfate + ADP + H(+) [RHEA:24152]
